BET1L
Organism: Homo sapiens

Predicted complexes listed under this subunit:
1. BET1L, STX18 [hu.MAP3]
2. TMEM200A, BET1L [hu.MAP2]
3. TMEM200A, BET1L, FHOD1 [hu.MAP3]
4. DDR1, TMEM200A, BET1L, FHOD1 [hu.MAP3]
5. DDR1, TMEM200A, BET1L, PCDHGA6, FHOD1 [hu.MAP3]
6. SGCE, AGR2, MMP16, HGFAC, PRTG, FAM171B, RNF111, NRSN1, CHST11, BET1L, ZNRF3 [hu.MAP3]